Nucleotide salvage pathway in Paeniclostridium sordellii AM370
Subsystem of AGORA2 Paeniclostridium sordellii AM370, a genome-scale metabolic model of Paeniclostridium sordellii AM370, version 2.01. It holds 4 reactions and 5 genes.
Reactions are grouped by the subsystem they have in other AGORA2 strains.

1. Adenine Phosphoribosyltransferase (ADPT), EC 2.4.2.7, 2.4.2.8
   Adenine + 5-Phospho-alpha-D-ribose 1-diphosphate → AMP + Diphosphate  (cytoplasm)
   Genes: Paeniclostridium_sordellii_AM370__.RAST.CDS.3019

2. Guanine Phosphoribosyltransferase (GUAPRT), EC 2.4.2.22, 2.4.2.7, 2.4.2.8
   Guanine + 5-Phospho-alpha-D-ribose 1-diphosphate → GMP + Diphosphate  (cytoplasm)
   Genes: Paeniclostridium_sordellii_AM370__.RAST.CDS.2975 or Paeniclostridium_sordellii_AM370__.RAST.CDS.286

3. Hypoxanthine Phosphoribosyltransferase (Hypoxanthine) (HXPRT), EC 2.4.2.8
   Hypoxanthine + 5-Phospho-alpha-D-ribose 1-diphosphate → IMP + Diphosphate  (cytoplasm)
   Genes: Paeniclostridium_sordellii_AM370__.RAST.CDS.2975 or Paeniclostridium_sordellii_AM370__.RAST.CDS.286

4. uracil phosphoribosyltransferase (UPPRT), EC 2.4.2.9
   5-Phospho-alpha-D-ribose 1-diphosphate + uracil → Diphosphate + UMP  (cytoplasm)
   Genes: (Paeniclostridium_sordellii_AM370__.RAST.CDS.2901 or Paeniclostridium_sordellii_AM370__.RAST.CDS.166) and Paeniclostridium_sordellii_AM370__.RAST.CDS.2901